Carbohydrate-active enzymes of one genome, by CAZy family (locus or protein name [GenBank protein]).
Glycoside Hydrolases (GH) in 15 proteins; GlycosylTransferases (GT) in 13 proteins; Carbohydrate Esterases (CE) in 3 proteins

GH1
  MOV14_08970 [UNQ73228.1]
  MOV14_00940 [UNQ73597.1]
  MOV14_09480 [UNQ73328.1]
GH4
  MOV14_09555 [UNQ73343.1]
GH5
  MOV14_09510 [UNQ73334.1]
GH13
  MOV14_09575 [UNQ73347.1]
GH36
  MOV14_09005 [UNQ73235.1]
GH38
  MOV14_01250 [UNQ73658.1]
GH57
  MOV14_09570 [UNQ73346.1]
  MOV14_03610 (fragment) [UNQ74365.1]
  MOV14_06895 [UNQ72834.1]
  MOV14_03925 [UNQ74170.1]
GH122
  MOV14_08960 [UNQ73226.1]
GHnc
  MOV14_01635 [UNQ73729.1]
  MOV14_01245 [UNQ73657.1]
GT2
  MOV14_02805 [UNQ73957.1]
  MOV14_03705 [UNQ74130.1]
  MOV14_03910 [UNQ74167.1]
  MOV14_08620 (fragment) [UNQ73161.1]
  MOV14_08435 [UNQ73126.1]
  MOV14_03315 [UNQ74055.1]
GT4
  MOV14_08430 [UNQ73125.1]
  MOV14_08580 (fragment) [UNQ73153.1]
  MOV14_09225 (fragment) [UNQ73279.1]
  MOV14_08590 (fragment) [UNQ73155.1]
GT5
  MOV14_06900 [UNQ74386.1]
GT35
  MOV14_07870 [UNQ73015.1]
GT66
  MOV14_06620 [UNQ72784.1]
CE9
  MOV14_08910 (NagA) [UNQ73216.1]
  MOV14_08820 (NagA) [UNQ73200.1]
CE14
  MOV14_01335 [UNQ73672.1]

The entry described above is Infirmifilum sp. NZ.